Organism: Lophium mytilinum. Proteins placed by automatic annotation (unreviewed entries).

Other members. Genes: BU16DRAFT_582869 (A0A6A6QN64), BU16DRAFT_528031 (A0A6A6QSG0)

Pathway: biotin biosynthesis (cofactor biosynthesis) in Lophium mytilinum.
